Pantothenate/CoA biosynthesis in Saliniradius amylolyticus HMF8227

Genome GCF_003143555.1 (Gammaproteobacteria); 7 of 13 orthologous groups present.

- PanB, Ketopantoate hydroxymethyltransferase (COG0413; EC 2.1.2.11): HMF8227_RS01800 (WP_109338552.1, 264 aa)
- PanE, Ketopantoate reductase (COG1893; EC 1.1.1.169): HMF8227_RS08525 (WP_162558550.1, 336 aa), HMF8227_RS09845 (WP_109340018.1, 293 aa)
- GadA, Aspartate 1-decarboxylase (COG0076; EC 4.1.1.11): HMF8227_RS01810 (WP_109338554.1, 522 aa)
- PanC, Pantothenate synthetase (pantoate--beta-alanine ligase, AMP-forming) (COG0414; EC 6.3.2.1): HMF8227_RS01805 (WP_109338553.1, 284 aa)
- CoaBC, Phosphopantothenoylcysteine synthetase (COG0452; EC 4.1.1.36;EC 6.3.2.5): HMF8227_RS00300 (WP_109338271.1, 402 aa)
- CoaD, Phosphopantetheine adenylyltransferase (COG0669; EC 2.7.7.3): HMF8227_RS00265 (WP_109338264.1, 160 aa)
- CoaE, Dephospho-CoA kinase (COG0237; EC 2.7.1.24): HMF8227_RS12215 (WP_109340440.1, 199 aa)
Not found in this genome: PanD (COG0853), aPPS (COG1701), CoaA (COG1072), PanK (COG5146), PoK (COG1829), CAB4 (COG1019)
